Organism: Brassica napus
Source: PlantRegMap
Method: promoter motif matches that lie in conserved elements or pass the FunTFBS conservation filter

Targets with a functional binding site (FunTFBS) (204):
BnaA06g03900D, BnaC01g20830D, BnaC08g21500D, BnaC02g04220D, BnaA09g03550D, BnaC05g49600D, BnaC02g24960D, BnaA02g26180D, BnaA05g27150D, BnaA03g46660D, BnaC06g32930D, BnaCnng51960D, BnaC05g44160D, BnaAnng11240D, BnaA08g05820D, BnaC07g31950D, BNAA08G26040D, BnaC03g16740D, BnaA03g36180D, BnaC06g06990D, BnaA01g11570D, BnaA01g00870D, BnaA05g36740D, BnaA04g25110D, BnaA02g04800D,
BnaA05g02640D, BNAANNG29080D, BnaA06g36150D, BnaC06g02580D, BnaA03g28170D, BnaA09g52480D, BnaA08g31760D, BnaC07g50200D, BnaA09g43400D, BnaCnng43140D, BnaC08g45260D, BnaC01g41700D, BnaC07g18950D, BnaC02g10840D, BnaA06g13600D, BnaAnng32620D, BnaC02g01810D, BnaCnng46050D, BnaC07g05400D, BnaA06g20910D, BnaAnng38210D, BNAC04G40700D, BnaC06g21210D, BnaA06g34360D, BnaAnng14370D,
BnaC09g02880D, BnaC08g21910D, BNAC06G32910D, BnaA02g18850D, BnaA10g03790D, BnaA08g09910D, BnaC07g39100D, BnaA05g16460D, BnaA02g02470D, BnaC05g49550D, BnaC02g00410D, BnaA08g27320D, BnaA07g05110D, BnaC08g16920D, BnaCnng27090D, BnaC03g04200D, BnaA08g00600D, BnaA09g15100D, BnaC08g19040D, BnaC01g21340D, BnaCnng56300D, BnaA09g21660D, BnaA09g54000D, BnaC02g20620D, BnaCnng16580D,
BnaC05g29040D, BnaC05g35870D, BnaA03g46650D, BnaA06g02670D, BnaC05g52260D, BnaC02g32110D, BnaC07g04080D, BnaC05g02150D, BnaCnng37230D, BnaA07g06370D, BnaC09g42910D, BnaA06g40400D, BnaC03g23380D, BnaA02g13870D, BnaC02g01800D, BnaC04g08660D, BnaC08g35500D, BnaCnng68710D, BnaA07g06360D, BnaC08g39230D, BnaC09g20550D, BnaCnng31430D, BnaC02g47140D, BnaAnng36320D, BnaC09g53780D,
BnaA10g15210D, BnaAnng31730D, BnaC09g03720D, BnaC05g01880D, BnaC08g17640D, BnaC05g39990D, BNAA10G24570D, BnaCnng65160D, BnaUnng03200D, BnaC02g11530D, BNAANNG10680D, BnaCnng53100D, BnaA09g03260D, BnaA09g37240D, BnaC05g02120D, BnaA04g08940D, BnaCnng55070D, BnaA09g30020D, BnaA02g10470D, BnaC03g34570D, BnaC09g18360D, BnaA09g09630D, BnaC02g11430D, BnaC01g18910D, BnaC06g25950D,
BnaA01g33890D, BNAA03G18130D, BnaCnng54500D, BnaC02g04210D, BnaA01g36230D, BnaC03g51800D, BnaA03g13330D, BnaA03g19500D, BnaA03g60750D, BnaC01g29860D, BnaC04g44890D, BnaC09g24940D, BnaA09g15030D, BnaA02g13590D, BnaA04g06370D, BnaA06g09650D, BnaCnng32890D, BNAC08G23860D, BnaA06g29080D, BnaA03g57400D, BnaC06g21200D, BnaCnng52460D, BnaCnng22660D, BnaC09g50440D, BnaA09g03070D,
BnaA04g19340D, BnaA03g19140D, BnaA09g45400D, BnaA04g12920D, BnaC04g31200D, BnaAnng01890D, BnaA05g02650D, BnaC09g25930D, BnaA08g29870D, BnaC09g53380D, BnaC07g03940D, BnaA03g60760D, BnaA07g07460D, BnaA03g59780D, BnaA06g21720D, BnaCnng33010D, BnaA07g04620D, BnaC03g66210D, BnaC02g12780D, BnaC09g01050D, BnaC08g04820D, BnaAnng14380D, BNAA06G10410D, BnaC03g05400D, BnaC08g22510D,
BnaC08g23010D, BnaA02g11920D, BnaA03g51790D, BNAA03G41040D, BnaAnng01900D, BnaA06g03180D, BnaC01g38660D, BnaA07g15570D, BnaC04g46500D, BnaC02g47660D, BnaA08g17780D, BnaC01g13100D, BnaC04g22100D, BnaA02g24340D, BnaA04g01230D, BnaC05g03520D, BnaA09g18450D, BnaC04g16630D, BnaA03g24700D, BnaA09g35300D, BnaCnng01080D, BnaC09g53840D, BnaA09g14690D, BnaC02g14600D, BnaC04g19220D,
BnaC09g42900D, BnaAnng21040D, BnaA09g56590D, BnaC07g36340D

Regulon: BnaA09g18800D targets
